EMBL GEMs Bifidobacterium biavatii DSM 23969: Valine, leucine, and isoleucine metabolism
Organism: Bifidobacterium biavatii DSM 23969
15 reactions and 12 genes.
The model file names no subsystems; reactions are grouped by the subsystem or pathway that their identifiers have in BiGG, VMH, KEGG or MetaCyc, so a group may be only a fragment of its pathway.

reaction | equation | compartment | EC | gene rule | PMID
Acetolactate synthase | H+ + 2 Pyruvate -> (S)-2-Acetolactate + CO2 | cytosol | 2.2.1.6 | (WP_033492121.1 and WP_033494561.1) or (WP_033494559.1 and WP_033494561.1) | -
Ketol-acid reductoisomerase (2,3-dihydroxy-3-methylbutanoate) | (R)-2,3-Dihydroxy-3-methylbutanoate + NADP+ <-> (S)-2-Acetolactate + H+ + NADPH | cytosol | 1.1.1.86 | WP_033492678.1 or WP_033492680.1 | -
Dihydroxy-acid dehydratase (2,3-dihydroxy-3-methylbutanoate) | (R)-2,3-Dihydroxy-3-methylbutanoate -> 3-Methyl-2-oxobutanoate + H2O | cytosol | 4.2.1.9 | WP_033492892.1 | -
2-isopropylmalate synthase | 3-Methyl-2-oxobutanoate + Acetyl-CoA + H2O -> 3-Carboxy-3-hydroxy-4-methylpentanoate + CoA + H+ | cytosol | 2.3.3.13 | WP_033495658.1 | -
2-isopropylmalate hydratase | 2-Isopropylmaleate + H2O <-> 3-Carboxy-3-hydroxy-4-methylpentanoate | cytosol | 4.2.1.33 | WP_033495654.1 and WP_033495656.1 | -
Valine transaminase | 2-Oxoglutarate + L-Valine <-> 3-Methyl-2-oxobutanoate + L-Glutamate | cytosol | 2.6.1.6 | WP_033495462.1 | -
Isoleucine transaminase | 2-Oxoglutarate + L-Isoleucine <-> (S)-3-Methyl-2-oxopentanoate + L-Glutamate | cytosol | 2.6.1.42 | WP_033495462.1 | -
Leucine transaminase | 2-Oxoglutarate + L-Leucine <-> 4-Methyl-2-oxopentanoate + L-Glutamate | cytosol | 2.6.1.67 | WP_033495462.1 | -
3-isopropylmalate dehydrogenase | 3-Carboxy-2-hydroxy-4-methylpentanoate + NAD+ -> 3-Carboxy-4-methyl-2-oxopentanoate + H+ + NADH | cytosol | 1.1.1.85 | WP_033495820.1 | -
2-Oxo-4-methyl-3-carboxypentanoate decarboxylation | 3-Carboxy-4-methyl-2-oxopentanoate + H+ -> 4-Methyl-2-oxopentanoate + CO2 | cytosol | 1.1.1.85 | none (spontaneous) | -
3-isopropylmalate dehydratase | 3-Carboxy-2-hydroxy-4-methylpentanoate <-> 2-Isopropylmaleate + H2O | cytosol | 4.2.1.33 | WP_033495654.1 and WP_033495656.1 | -
L-threonine deaminase | L-Threonine -> 2-Oxobutanoate + Ammonium | cytosol | 4.3.1.19 | WP_033495073.1 | -
2-aceto-2-hydroxybutanoate synthase | 2-Oxobutanoate + H+ + Pyruvate -> (S)-2-Aceto-2-hydroxybutanoate + CO2 | cytosol | 2.2.1.6 | WP_033492121.1 and WP_033494561.1 | -
Ketol-acid reductoisomerase (2-Acetolactate) | (S)-2-Aceto-2-hydroxybutanoate + H+ + NADPH <-> (R)-2,3-Dihydroxy-3-methylpentanoate + NADP+ | cytosol | 1.1.1.86 | WP_033492678.1 or WP_033492680.1 | -
Dihydroxy-acid dehydratase (2,3-dihydroxy-3-methylpentanoate) | (R)-2,3-Dihydroxy-3-methylpentanoate -> (S)-3-Methyl-2-oxopentanoate + H2O | cytosol | 4.2.1.9 | WP_033492892.1 | -